A KEGG organism pathway
Organism: Embiotoca jacksoni (black perch) (Eukaryotes > Animals > Fishes > other Teleostei)
The steps and any description are KEGG's general ones. This genome's genes are matched to them by orthology.

[Interactions and regulation (reference wiring, genes placed by orthology)]
- nfs1 activates mpst/138198291 [TST]/138209564 [TST].
- mpst/138198291 [TST]/138209564 [TST] activates mocs3.
- ctu1 activates ctu2.
- nfs1 activates mocs3.
- urm1 activates mocs3.
- 138209228 [MOCS2B] binds mocs3 and mocs2.

[Genes]
- mpst (138198290): (RefSeq) 3-mercaptopyruvate sulfurtransferase [K01011; EC 2.8.1.1, 2.8.1.2]
- 138198291: 3-mercaptopyruvate sulfurtransferase-like [K01011; EC 2.8.1.1, 2.8.1.2]
- 138209564: 3-mercaptopyruvate sulfurtransferase-like [K01011; EC 2.8.1.1, 2.8.1.2]
- 138209228: molybdopterin synthase catalytic subunit [K03635; EC 2.8.1.12]
- nfs1 (138198642): (RefSeq) cysteine desulfurase [K04487; EC 2.8.1.7]
- mocs3 (138199735): (RefSeq) adenylyltransferase and sulfurtransferase MOCS3 [K11996; EC 2.7.7.80, 2.8.1.11]
- urm1 (138206716): ubiquitin related modifier 1 [K12161]
- ctu1 (138191943): cytoplasmic tRNA 2-thiolation protein 1 [K14168; EC 2.7.7.-]
- ctu2 (138213542): cytoplasmic tRNA 2-thiolation protein 2 [K14169]
- mocs2 (138209235): molybdopterin synthase sulfur carrier subunit [K21232]

The pathway described above: Sulfur relay system - Embiotoca jacksoni (black perch)
KEGG pathway eja04122
Class: Genetic Information Processing > Folding, sorting and degradation
